A KEGG organism pathway
Organism: Nocardia brasiliensis (Prokaryotes > Bacteria > Actinomycetota > Nocardia)
Genes are placed on KEGG's reference pathway by orthology. The organism may not use every step.

Reactions
L-Glutamate => gamma-L-Glutamyl-L-cysteine. ATP + L-Glutamate + L-Cysteine <=> ADP + Orthophosphate + gamma-L-Glutamyl-L-cysteine (R00894, EC 6.3.2.2). Catalysed by glutamate---cysteine ligase: O3I_037005; glutamate---cysteine ligase / carboxylate-amine ligase: O3I_019135, O3I_021540, O3I_023585, O3I_039685.
5-Oxoproline => L-Glutamate. ATP + 5-Oxoproline + 2 H2O <=> ADP + Orthophosphate + L-Glutamate (R00251, EC 3.5.2.9). Catalysed by 5-oxoprolinase (ATP-hydrolysing) subunit A: O3I_042055.
Glutathione => Glutathione disulfide. Hydrogen peroxide + 2 Glutathione <=> Glutathione disulfide + 2 H2O (R00274, EC 1.11.1.9). Catalysed by glutathione peroxidase: O3I_020200.
Glutathione => Cys-Gly + L-Glutamate. Glutathione + H2O <=> Cys-Gly + L-Glutamate (R00494, EC 3.4.19.13). Catalysed by gamma-glutamyltranspeptidase / glutathione hydrolase: O3I_013190, O3I_021225, O3I_028090.
Cys-Gly => Glycine + L-Cysteine. Cys-Gly + H2O <=> L-Cysteine + Glycine (R00899, EC 3.4.11.2). Catalysed by aminopeptidase N: O3I_008670.
Glutathione + L-Amino acid => (5-L-Glutamyl)-L-amino acid + Cys-Gly. Glutathione + L-Amino acid <=> Cys-Gly + (5-L-Glutamyl)-L-amino acid (R01262, EC 2.3.2.2). Catalysed by gamma-glutamyltranspeptidase / glutathione hydrolase: O3I_013190, O3I_021225, O3I_028090.
R-S-Glutathione => R-S-Cysteinylglycine + L-Glutamate. R-S-Glutathione + H2O <=> R-S-Cysteinylglycine + L-Glutamate (R03916, EC 2.3.2.2). Catalysed by gamma-glutamyltranspeptidase / glutathione hydrolase: O3I_013190, O3I_021225, O3I_028090.
R-S-Cysteinylglycine => S-Substituted L-cysteine + Glycine. R-S-Cysteinylglycine + H2O <=> S-Substituted L-cysteine + Glycine (R04951, EC 3.4.11.2). Catalysed by aminopeptidase N: O3I_008670.
NADP+ => NADPH. Isocitrate + NADP+ <=> 2-Oxoglutarate + CO2 + NADPH + H+ (R00267, EC 1.1.1.42). Catalysed by isocitrate dehydrogenase: O3I_005215.
NADP+ => NADPH. 6-Phospho-D-gluconate + NADP+ <=> D-Ribulose 5-phosphate + CO2 + NADPH + H+ (R01528, EC 1.1.1.44). Catalysed by 6-phosphogluconate dehydrogenase: O3I_033060, O3I_040640.
NADP+ => NADPH. beta-D-Glucose 6-phosphate + NADP+ <=> D-Glucono-1,5-lactone 6-phosphate + NADPH + H+ (R02736, EC 1.1.1.363, 1.1.1.49). Catalysed by glucose-6-phosphate 1-dehydrogenase: O3I_027925.
L-Ornithine => Putrescine. L-Ornithine <=> Putrescine + CO2 (R00670, EC 4.1.1.17). Catalysed by ornithine decarboxylase: O3I_029700.
Putrescine => Spermidine. S-Adenosylmethioninamine + Putrescine <=> 5'-Methylthioadenosine + Spermidine (R01920, EC 2.5.1.16). Catalysed by spermidine synthase: O3I_029705.
Cadaverine => Aminopropylcadaverine. S-Adenosylmethioninamine + Cadaverine <=> 5'-Methylthioadenosine + Aminopropylcadaverine (R08359, EC 2.5.1.16). Catalysed by spermidine synthase: O3I_029705.

Other genes on the map
O3I_011320: multifunctional aminopeptidase

This pathway is Glutathione metabolism - Nocardia brasiliensis.
KEGG pathway nbr00480
Class: Metabolism > Metabolism of other amino acids
